Lipoprotein biosynthesis (diacylglyceryl transfer) in Aeromicrobium terrae

Class: Protein modification. Proteins placed by automatic annotation (unreviewed entries).

Member: phosphatidylglycerol--prolipoprotein diacylglyceryl transferase (EC 2.5.1.145). Genes: lgt (FHP06_01090, A0A5C8NP49)
  L-cysteinyl-[prolipoprotein] + a 1,2-diacyl-sn-glycero-3-phospho-(1'-sn-glycerol) = an S-1,2-diacyl-sn-glyceryl-L-cysteinyl-[prolipoprotein] + sn-glycerol 1-phosphate + H(+) [RHEA:56712]
